Organism: Aegilops tauschii
Source: PlantRegMap (part 2 of 2)
Method: promoter scan with the factor's binding motif, no further support

Genes with the motif in their promoter, continued:
F775_21928 EPlATAG00000000771 F775_11100 F775_43149 F775_05638 F775_05267 F775_04146 F775_06408 F775_07121 F775_20972 F775_17231 F775_42734 F775_06343 F775_27020 F775_00046 F775_18401 F775_19135 F775_25668 F775_20194 F775_19435 F775_08886 F775_06146 F775_09501 F775_25068 F775_11848
F775_13061 F775_21432 F775_30332 F775_27400 F775_21373 F775_18675 F775_14030 F775_30589 F775_12267 F775_19368 F775_04760 F775_30828 F775_13520 F775_10455 F775_13418 F775_43354 F775_11879 F775_10310 F775_27754 F775_18795 F775_14940 F775_42971 F775_05312 F775_42990 F775_20160
F775_24237 F775_22004 F775_16834 F775_17365 F775_00385 F775_27784 F775_05223 F775_08765 F775_20763 F775_04904 F775_42715 F775_27311 F775_44082 F775_24283 F775_19168 F775_10798 F775_26622 EPlATAG00000001758 F775_27249 F775_18492 F775_52080 F775_27310 F775_52635 F775_31632 F775_25612
F775_16453 F775_14455 F775_10071 F775_16618 F775_03055 F775_04224 F775_04678 F775_12970 F775_17493 F775_14818 F775_17548 F775_27593 F775_28940 F775_13797 F775_24016 F775_01338 F775_13484 F775_24824 F775_28095 F775_17028 F775_15790 F775_13272 F775_28726 F775_09545 F775_14244
F775_43708 F775_26652 F775_28196 F775_19100 F775_00578 F775_09042 F775_20030 F775_15402 F775_22671 F775_25362 F775_14459 F775_43052 F775_05901 F775_21342 F775_01297 F775_20379 F775_01125 F775_13714 F775_26932 F775_42707 F775_01852 F775_05392 F775_24211 F775_25648 F775_07656
F775_25448 F775_17894 F775_28962 F775_09591 EPlATAG00000001655 F775_31776 F775_02803 F775_04320 F775_31355 F775_12039 F775_10420 F775_00929 F775_05792 F775_19551 F775_26971 F775_19020 F775_44051 F775_03230 F775_03434 F775_04410 F775_28435 F775_10011 F775_31122 F775_02392 F775_02740
F775_07576 F775_07966 F775_02908 F775_06660 F775_14496 F775_06510 F775_28730 F775_10658 F775_11391 F775_32668 F775_52672 F775_29890 F775_23641 F775_15640 F775_09605 F775_19024 F775_12191 F775_25525 F775_10560 F775_08560 F775_13740 F775_31527 F775_22211 F775_42479 F775_22677
F775_08525 F775_07760 F775_11252 F775_23764 F775_17757 F775_26028 F775_04775 F775_42883 F775_32568 F775_11685 F775_06348 F775_31867 F775_14925 F775_19282 F775_22145 F775_03477 F775_12576 F775_11762 F775_09603 F775_16176 F775_31175 F775_26056 F775_10397 F775_22186 F775_22124
F775_09681 F775_25276 F775_04554 F775_19679 F775_21682 F775_18487 F775_18034 F775_28658 F775_08656 F775_08738 F775_30961 F775_11261 F775_15207 F775_12145 F775_10655 F775_22137 F775_13984 F775_01104 F775_31809 F775_20487 F775_16518 F775_31801 F775_20201 F775_31459 F775_25505
F775_16400 F775_26567 F775_52668 F775_10259 F775_31422 F775_31751 F775_11626 F775_12989 F775_04733 F775_10224 EPlATAG00000001270 F775_04000 F775_30604 F775_15789 F775_24884 F775_32657 F775_10811 F775_26520 F775_28119 F775_18660 F775_27091 EPlATAG00000001261 F775_11986 F775_27814 F775_23819
F775_17058 F775_28728 F775_31068 F775_18153 F775_25780 F775_17148 F775_07239 F775_26839 F775_42276 F775_32095 EPlATAG00000001095 F775_22218 F775_26618 F775_13372 F775_00240 F775_30222 F775_05549 F775_30492 F775_43146 F775_22235 F775_31396 F775_18233 F775_02268 F775_24053 F775_26223
EPlATAG00000002957 F775_23671 F775_07270 F775_15889 F775_11492 F775_04254 EPlATAG00000002928 F775_03103 F775_09787 F775_15003 F775_17593 F775_08739 F775_30590 F775_27965 F775_09297 F775_28140 F775_04851 F775_33129 F775_20921 F775_12939 F775_20291 F775_04739 F775_25287 F775_09066 F775_26128
F775_18373 F775_26234 F775_18441 F775_13459 F775_10070 F775_27209 F775_15979 F775_01650 F775_22313 F775_43370 F775_27859 F775_13417 F775_28942 F775_18861 F775_29276 F775_09310 F775_13244 F775_14458 F775_21614 F775_30941 F775_05095 F775_16743 F775_16190 F775_30362 F775_02043
F775_05605 EPlATAG00000002584 F775_21403 F775_13486 F775_26963 F775_00934 F775_00434 F775_33282 F775_29169 F775_18273 F775_16151 F775_00727 F775_01118 F775_19596 F775_16129 F775_13159 F775_25106 F775_09836 F775_20958 F775_14843 F775_30167 F775_13509 EPlATAG00000000321 F775_02925 F775_07769
F775_17111 F775_33161 F775_00205 F775_31401 F775_03870 F775_11766 F775_32431 F775_30885 F775_17263 F775_13122 F775_02529 F775_17456 F775_16426 F775_27550 F775_08601 F775_05180 F775_14665 F775_09439 F775_12675 F775_21908 F775_14683 F775_21352 F775_08705 F775_14945 F775_17347
F775_01844 F775_29761 F775_08658 F775_31518 F775_31539 F775_07979 F775_29869 F775_06745 F775_28710 F775_17413 F775_12963 F775_10454 F775_03407 F775_24372 F775_11127 F775_01007 F775_00048 F775_52622 F775_52572 F775_08432 F775_28151 F775_15806 F775_23350 F775_19810 F775_28049
F775_11189 F775_08794 F775_14758 F775_03023 F775_17969 F775_17564 F775_26787 F775_30563 EPlATAG00000002887 F775_26920 F775_21904 F775_22537 F775_12669 F775_03071 F775_06086 F775_28794 F775_06635 F775_00785 F775_12768 F775_19146 F775_23083 F775_12971 F775_07276 F775_04783 F775_12224
F775_26481 F775_29439 F775_15386 F775_42521 F775_23510 F775_03791 F775_32628 F775_08610 F775_32214 F775_07195 F775_09134 F775_09837 F775_06589 F775_23993 F775_15078 F775_21487 F775_11164 F775_19455 F775_31738 EPlATAG00000003110 F775_23080 F775_03223 F775_27253 F775_02503 F775_06796
EPlATAG00000000791 F775_17253 F775_32297 F775_20637 EPlATAG00000000727 F775_25997 F775_27133 F775_14520 F775_32869 F775_28699 F775_04747 F775_08452 F775_15332 F775_42561 F775_42527 F775_01124 F775_13191 F775_24313 F775_25778 F775_15767 F775_13016 F775_14007 F775_15515 F775_03617 F775_42300
F775_05489 F775_31475 F775_19346 F775_43525 F775_09412 F775_29232 F775_01117 F775_09967 F775_07019 F775_00206 F775_23800 F775_14538 F775_17466 F775_23374 F775_30441 F775_11667 F775_01332 F775_27517 F775_44011 F775_16391 EPlATAG00000001667 F775_10039 EPlATAG00000002872 F775_08769 F775_03531
F775_12197 F775_22117 F775_02040 F775_13170 EPlATAG00000000561 F775_09141 F775_05758 F775_16701 F775_09855 F775_10019 F775_22433 F775_27234 F775_43159 F775_43196 EPlATAG00000001215 F775_28125 F775_32824 F775_22840 F775_23145 F775_04794 F775_17326 F775_43660 F775_13491 F775_09841 F775_16985
F775_20597 F775_14793 F775_14622 F775_30966 F775_08358 F775_22260 F775_10205 F775_22806 F775_11823 F775_30209 F775_19049 F775_24738 F775_01422 F775_52258 F775_12106 F775_32343 F775_00331 F775_00651 F775_11381 F775_13915 F775_08040 F775_01143 F775_25004 F775_24082 F775_28936
F775_11860 F775_06347 F775_06094 F775_24752 F775_52680 F775_24213 F775_29794 F775_32591 F775_33022 F775_15598 F775_12822 F775_00694 F775_27055 F775_14854 F775_08315 F775_24017 F775_30902 F775_12746 F775_17328 F775_09916 F775_08567 F775_19545 F775_05426 F775_22142 F775_02311
F775_28210 F775_03326 F775_10085 F775_18688 F775_29643 F775_05020 F775_11401 F775_21647 F775_29425 F775_13152 F775_22535 F775_00649 F775_02820 F775_12774 F775_14154 F775_31488 EPlATAG00000000417 F775_13045 F775_22519 F775_07940 F775_14398 F775_22118 F775_16861 F775_13510 F775_30078
F775_21103 F775_12075 F775_21189 F775_28909 F775_52421 F775_08542 F775_22339 F775_09897 F775_21793 F775_14157 F775_30232 F775_26591 F775_05968 F775_15562 F775_10238 F775_22279 F775_52608 F775_15410 F775_00640 F775_07112 F775_14984 F775_08602 F775_08870 F775_27014 F775_27320
F775_20267 F775_01291 F775_17671 F775_30953 EPlATAG00000002666 F775_02015 F775_02399 F775_52103 F775_11207 F775_06875 F775_27686 F775_24456 F775_29639 F775_03382 F775_29753 F775_05766 F775_01370 F775_12215 F775_52655 F775_06497 F775_23157 F775_10938 F775_43769 F775_27623 F775_32221
F775_02500 F775_29705 F775_19122 F775_14685 F775_26777 F775_10240 F775_32298 F775_24648 F775_03950 F775_42431 F775_19820 F775_22440 F775_10387 F775_14809 F775_11400 F775_28678 F775_09810 F775_25962 F775_16653 F775_09024 F775_10715 F775_23799 F775_52052 F775_30120 F775_42299
F775_06296 F775_04879 F775_15968 F775_13150 F775_28548 F775_08889 F775_23538 F775_22826 F775_52300 F775_05983 F775_09692 F775_23179 EPlATAG00000001112 F775_29440 F775_32085 F775_42903 F775_24160 F775_30533 F775_13923 F775_28261 F775_22257 F775_17751 F775_23701 F775_08451 F775_26725
F775_15638 F775_17356 F775_24529 F775_05173 F775_43918 F775_21935 F775_42353 F775_22725 F775_28247 F775_11420 F775_42282 F775_19988 F775_52277 F775_10987 F775_08820 F775_12903 F775_31375 F775_52177 F775_11205 F775_11812 F775_09135 F775_13770 F775_12178 F775_30265 F775_43703
F775_03178 F775_09533 F775_00295 F775_26069 F775_23425 F775_14242 F775_26735 F775_03852 F775_01322 F775_30155 F775_20235 F775_14748 F775_11221 F775_24236 F775_14147 F775_08072 F775_20069 F775_03163 F775_07059 EPlATAG00000001850 F775_02073 F775_02847 F775_22287 F775_02496 F775_24166
F775_14361 F775_19554 F775_05496 F775_29837 F775_21164 F775_06193 F775_30236 F775_02579 F775_08381 F775_13973 F775_19633 F775_30324 F775_32092 F775_17978 F775_03954 F775_29119 F775_31511 F775_06569 F775_23078 F775_01626 F775_14850 F775_27325 F775_13247 F775_18451 F775_17629
F775_03392 F775_06115 F775_13835 F775_15150 F775_16540 F775_20136 F775_52263 F775_42973 F775_05530 F775_32501 F775_03255 F775_14495 F775_08360 F775_12112 F775_16377 F775_20979 F775_01721 F775_22017 EPlATAG00000000963 F775_30435 F775_28638 F775_25541 F775_11133 F775_05029 F775_20217
F775_42558 F775_07201 F775_16011 F775_25594 F775_30572 F775_52516 F775_21068 F775_11414 F775_17953 F775_29715 F775_42583 F775_24687 F775_28202 F775_24373 F775_13936 F775_18615 F775_17986 F775_21205 F775_43160 F775_06959 F775_09224 F775_22261 F775_03666 F775_26175 F775_09776
F775_19676 F775_31462 F775_16088 F775_11181 EPlATAG00000002901 F775_21646 F775_29308 F775_20214 F775_30994 F775_22565 F775_14307 F775_01610 F775_06048 F775_06907 F775_02362 F775_21623 F775_19035 F775_05430 F775_19111 F775_21404 F775_04504 F775_24819 F775_09303 F775_30640 F775_19566
F775_05763 EPlATAG00000003020 F775_22138 F775_28015 F775_10155 F775_09932 F775_10350 F775_11436 F775_42992 F775_15784 F775_32260 F775_20211 F775_21129 F775_04408 F775_13325 F775_10321 F775_10643 F775_29775 F775_21514 F775_32763 F775_29875 F775_06809 F775_24162 F775_12796 F775_10794
F775_16893 F775_14712 F775_30216 F775_09528 F775_11737 F775_18704 F775_24831 EPlATAG00000001055 F775_30418 F775_22881 F775_25721 F775_01122 F775_24317 F775_32195 F775_24473 F775_09252 F775_23969 F775_15910 F775_28382 F775_28365 F775_28804 F775_08242 F775_00398 F775_18666 F775_31739
F775_24936 F775_24484 EPlATAG00000001588 F775_52712 F775_14731 F775_30662 F775_31213 F775_09988 F775_11193 F775_22157 F775_08422 F775_16024 F775_25313 F775_27855 F775_17193 F775_42777 F775_52303 F775_15157 F775_01364 F775_10621 F775_05002 F775_26668 F775_29343 F775_11378 F775_52232
F775_16197 F775_27719 F775_01874 F775_01600 F775_03473 F775_20103 F775_23772 F775_22369 F775_10528 F775_11769 F775_03211 F775_52596 F775_21878 F775_27994 F775_14884 F775_05545 F775_20889 F775_03252 EPlATAG00000001534 F775_25716 F775_05627 F775_19961 F775_32816 F775_19839 F775_20654
F775_07422 F775_12416 F775_20791 F775_28273 F775_05415 F775_42578 EPlATAG00000003019 F775_16383 F775_04529 F775_01802 F775_13872 F775_22822 F775_27739 F775_05612 F775_09410 F775_42328 F775_31294 F775_15612 F775_01525 F775_14741 F775_01681 F775_32109 F775_10912 F775_33293 F775_30567
F775_28604 F775_05789 F775_23339 EPlATAG00000000103 F775_27058 F775_29100 F775_43402 F775_43964 F775_06099 F775_21656 F775_52154 F775_09291 F775_06534 F775_25154 F775_28407 F775_23628 F775_06320 F775_16372 F775_24347 F775_24909 F775_17344 F775_21888 F775_16375 F775_18583 F775_22312
F775_06435 F775_13292 F775_20161 F775_42695 F775_26476 F775_42376 F775_24457 F775_25700 F775_10167 F775_29314 F775_12929 F775_18881 F775_30481 F775_27710 F775_23583 F775_15864 F775_18662 F775_18740 F775_09481 F775_04298 F775_03243 F775_06639 F775_15845 F775_21417 F775_32752
F775_28759 F775_06372 F775_19887 F775_06692 F775_09255 F775_15421 F775_31638 F775_26031 F775_21885 F775_22011 F775_10046 F775_00948 F775_01534 F775_11141 F775_04974 F775_02619 F775_10126 F775_27608 F775_14544 F775_11110 F775_06114 F775_04915 F775_00655 F775_43587 F775_21551
F775_17127 F775_33162 F775_19048 F775_08924 F775_14643 F775_24466 F775_26933 F775_18672 F775_10128 F775_19729 F775_08767 F775_20847 F775_05705 F775_07185 F775_06129 F775_26113 F775_52493 F775_14167 F775_25913 F775_15466 F775_52195 F775_52560 F775_06641 F775_17118 F775_32386
F775_10107 F775_13559 F775_06489 EPlATAG00000002884 F775_15607 F775_27618 F775_33186 F775_13358 F775_26923 F775_17394 F775_27466 F775_17967 F775_20294 F775_14228 F775_08191 F775_42488 F775_32900 EPlATAG00000001658 F775_13168 F775_31098 F775_16621 F775_15345 F775_42272 F775_06592 F775_27359
F775_42819 F775_20874 F775_16640 F775_18480 EPlATAG00000000090 F775_01987 F775_00632 F775_28836 F775_27229 F775_12307 F775_24666 F775_13858 F775_25031 F775_30771 F775_02271 F775_19629 EPlATAG00000000158 F775_31517 F775_04890 F775_22865 F775_27178 F775_09828 F775_10683 F775_27012 F775_08696
F775_31630 F775_19899 F775_17602 F775_43907 F775_31604 F775_43573 F775_12735 F775_18366 F775_02286 F775_05691 F775_21136 F775_24102 F775_25857 F775_27303 F775_00004 F775_15238 F775_25828 F775_25777 F775_14563 F775_52364 F775_13961 F775_06706 F775_09383 F775_43882 F775_42415
F775_27029 F775_11062 F775_32552 F775_43667 F775_27184 F775_20076 F775_17085 F775_00424 F775_24830 F775_26485 F775_06880 F775_02834 F775_09173 F775_21574 F775_06636 EPlATAG00000001011 F775_14080 F775_03336 F775_29473 F775_28588 F775_20570 F775_26805 F775_26700 F775_01221 F775_21184
F775_31695 F775_25765 F775_04119 EPlATAG00000000538 F775_30239 F775_27248 F775_21833 F775_28905 F775_30182 F775_42559 F775_52727 F775_18040 F775_26017 F775_27588 F775_20241 F775_07264 F775_06021 F775_10119 F775_28813 F775_15108 F775_05336 F775_09933 F775_52241 F775_15105 EPlATAG00000001737
F775_25387 F775_43066 F775_15205 F775_19279 F775_01550 F775_09325 F775_03821 F775_42720 F775_26534 F775_29479 F775_07269 F775_23408 F775_18871 F775_17667 F775_22529 F775_22425 F775_28505 F775_07108 F775_13249 F775_01851 F775_04988 F775_03432 F775_21785 F775_25067 F775_08773
F775_11150 F775_13375 F775_16059 F775_21139 F775_43340 F775_10744 F775_27304 F775_09580 F775_15226 F775_23763 F775_01732 F775_00050 F775_14340 F775_27388 F775_33059 F775_43206 F775_31425 F775_42472 F775_19207 F775_20580 F775_14426 F775_06826 F775_31013 F775_08067 F775_12277
F775_23497 F775_25147 F775_08347 F775_00027 F775_08570 F775_11889 F775_04500 F775_21451 F775_05008 F775_04105 F775_16908 F775_15215 F775_11971 F775_24128 F775_29505 F775_13149 F775_24742 F775_12790 F775_28271 F775_02643 F775_14241 F775_23239 F775_23623 F775_12269 F775_03396
F775_19880 F775_13783 F775_31829 F775_09613 F775_12214 F775_25267 F775_07086 F775_27392 F775_24689 F775_08421 F775_32176 F775_18933 EPlATAG00000002274 F775_30797 F775_06501 F775_07877 F775_32589 F775_25725 F775_16486 F775_52686 F775_29481 F775_24561 F775_26728 F775_20418 F775_00996
EPlATAG00000001524 F775_05285 F775_20982 F775_20304 F775_29915 F775_27097 F775_16609 F775_00605 F775_30987 F775_32210 F775_23622 F775_52480 F775_22046 F775_09800 F775_15163 F775_02827 F775_15236 F775_31092 F775_12727 F775_29190 F775_24935 F775_27281 EPlATAG00000003104 F775_06628 F775_01126
F775_07371 F775_10340 F775_05509 F775_19829 F775_23640 F775_19428 F775_17166 F775_10061 F775_07897 F775_16390 F775_42405 F775_52365 F775_23699 F775_06441 EPlATAG00000000989 F775_02863 F775_05716 F775_09819 F775_42950 F775_29940 F775_16752 F775_04477 F775_06354 F775_32517 F775_12470
F775_01959 F775_52406 F775_09157 F775_02999 F775_07666 F775_04996 F775_27976 F775_17724 F775_00701 F775_42724 F775_24405 F775_00819 F775_10648 F775_32758 F775_09741 F775_27048 F775_01555 F775_19461 F775_32171 EPlATAG00000002137 F775_09382 F775_18178 F775_16981 F775_05119 F775_21528
F775_26497 F775_26930 F775_13252 F775_13340 F775_30824 F775_03524 F775_52066 F775_10241

Regulon: F775_17765 targets
